Pathway: Pyrimidine metabolism - Ignatzschineria rhizosphaerae
KEGG pathway ign00240
Organism: Ignatzschineria rhizosphaerae (Prokaryotes > Bacteria > other Gammaproteobacteria > Ignatzschineria)
Genes are placed on KEGG's reference pathway by orthology. The organism may not use every step.
Only part of this genome's gene assignments is listed here.
Class: Metabolism > Nucleotide metabolism

[Pyrimidine deoxyribonucleotide biosynthesis, UDP => dTTP (module M00938, complete in this genome)]
Step 1: UDP => dUDP. dUDP + Thioredoxin disulfide + H2O <=> Thioredoxin + UDP (R02018, EC 1.17.4.1). Catalysed by ribonucleoside-diphosphate reductase alpha chain: MMG00_06220, MMG00_10005; ribonucleoside-diphosphate reductase beta chain: MMG00_06215, MMG00_10010.
Step 2: dUDP <=> dUTP. ATP + dUDP <=> ADP + dUTP (R02331, EC 2.7.4.6). Catalysed by nucleoside-diphosphate kinase: ndk (MMG00_08340).
Step 3: dUTP => dUMP. dUTP + H2O <=> dUMP + Diphosphate (R02100, EC 3.6.1.23). Catalysed by dUTP diphosphatase: dut (MMG00_03700).
Step 4: dUMP => dTMP. dUMP + 5,10-Methylenetetrahydrofolate <=> Dihydrofolate + dTMP (R02101, EC 2.1.1.45). Catalysed by thymidylate synthase: thyA (MMG00_07895).
Step 5: dTMP => dTDP. ATP + dTMP <=> ADP + dTDP (R02094, EC 2.7.4.9). Catalysed by dTMP kinase: tmk (MMG00_01185).
Step 6: dTDP <=> dTTP. ATP + dTDP <=> ADP + dTTP (R02093, EC 2.7.4.6). Catalysed by nucleoside-diphosphate kinase: ndk.

[Pyrimidine ribonucleotide biosynthesis, UMP => UDP/UTP,CDP/CTP (module M00052, complete in this genome)]
Step 1: UMP <=> UDP. ATP + UMP <=> ADP + UDP (R00158, EC 2.7.4.22). Catalysed by uridylate kinase: pyrH (MMG00_08015).
Step 2: UDP <=> UTP. ATP + UDP <=> ADP + UTP (R00156, EC 2.7.4.6). Catalysed by nucleoside-diphosphate kinase: ndk.
Step 3: UTP => CTP. ATP + UTP + Ammonia <=> ADP + Orthophosphate + CTP (R00571, EC 6.3.4.2). Catalysed by CTP synthase: MMG00_01675. Alternatively: ATP + UTP + L-Glutamine + H2O <=> ADP + Orthophosphate + CTP + L-Glutamate (R00573, EC 6.3.4.2). Catalysed by CTP synthase: MMG00_01675.
Step 4: CTP <=> CDP. ATP + CDP <=> ADP + CTP (R00570, EC 2.7.4.6). Catalysed by nucleoside-diphosphate kinase: ndk.

[Deoxyribonucleotide biosynthesis, ADP/GDP/CDP/UDP => dATP/dGTP/dCTP/dUTP (module M00053, complete in this genome)]
Step 1: ADP => dADP. dADP + Thioredoxin disulfide + H2O <=> Thioredoxin + ADP (R02017, EC 1.17.4.1). Catalysed by ribonucleoside-diphosphate reductase alpha chain: MMG00_06220, MMG00_10005; ribonucleoside-diphosphate reductase beta chain: MMG00_06215, MMG00_10010.
Step 2: dADP => dATP. ATP + dADP <=> ADP + dATP (R01137, EC 2.7.4.6). Catalysed by nucleoside-diphosphate kinase: ndk.
Step 3: New starting compound: GDP => dGDP. dGDP + Thioredoxin disulfide + H2O <=> GDP + Thioredoxin (R02019, EC 1.17.4.1). Catalysed by ribonucleoside-diphosphate reductase alpha chain: MMG00_06220, MMG00_10005; ribonucleoside-diphosphate reductase beta chain: MMG00_06215, MMG00_10010.
Step 4: dGDP => dGTP. ATP + dGDP <=> ADP + dGTP (R01857, EC 2.7.4.6). Catalysed by nucleoside-diphosphate kinase: ndk.
Step 5: New starting compound: CDP => dCDP. dCDP + Thioredoxin disulfide + H2O <=> Thioredoxin + CDP (R02024, EC 1.17.4.1). Catalysed by ribonucleoside-diphosphate reductase alpha chain: MMG00_06220, MMG00_10005; ribonucleoside-diphosphate reductase beta chain: MMG00_06215, MMG00_10010.
Step 6: dCDP <=> dCTP. ATP + dCDP <=> ADP + dCTP (R02326, EC 2.7.4.6). Catalysed by nucleoside-diphosphate kinase: ndk.
Step 7: New starting compound: UDP => dUDP. Reaction R02018 (MMG00_06220, MMG00_10005, MMG00_06215, MMG00_10010), as in step 1 of module M00938.
Step 8: dUDP <=> dUTP. Reaction R02331 (ndk), as in step 2 of module M00938.

[De novo pyrimidine biosynthesis, glutamine (+ PRPP) => UMP (module M00051, partly present)]
Step 1: L-Glutamine => Carbamoyl phosphate. 2 ATP + L-Glutamine + HCO3- + H2O <=> 2 ADP + Orthophosphate + L-Glutamate + Carbamoyl phosphate (R00575, EC 6.3.5.5). Catalysed by carbamoyl-phosphate synthase large subunit: carB (MMG00_08910); carbamoyl-phosphate synthase small subunit: carA (MMG00_08915).
Step 2: Carbamoyl phosphate => N-Carbamoyl-L-aspartate. Reaction R01397.
Step 3: N-Carbamoyl-L-aspartate <=> (S)-Dihydroorotate. Reaction R01993.
Step 4: (S)-Dihydroorotate <=> Orotate. (S)-Dihydroorotate + Quinone <=> Orotate + Hydroquinone (R01868, EC 1.3.5.2). Catalysed by dihydroorotate dehydrogenase: MMG00_11610.
Step 5: Orotate + 5-Phospho-alpha-D-ribose 1-diphosphate <=> Orotidine 5'-phosphate. Orotidine 5'-phosphate + Diphosphate <=> Orotate + 5-Phospho-alpha-D-ribose 1-diphosphate (R01870, EC 2.4.2.10). Catalysed by orotate phosphoribosyltransferase: pyrE (MMG00_11485).
Step 6: Orotidine 5'-phosphate => UMP. Orotidine 5'-phosphate <=> UMP + CO2 (R00965, EC 4.1.1.23). Catalysed by orotidine-5'-phosphate decarboxylase: pyrF (MMG00_11490).

[Further reactions]
  3-Ureidopropionate => beta-Alanine. 3-Ureidopropionate + H2O <=> beta-Alanine + CO2 + Ammonia (R00905, EC 3.5.1.6). Catalysed by beta-ureidopropionase / N-carbamoyl-L-amino-acid hydrolase: MMG00_06980.
  (R)-3-Ureidoisobutyrate => (R)-3-Amino-2-methylpropanoate. (R)-3-Ureidoisobutyrate + H2O <=> (R)-3-Amino-2-methylpropanoate + CO2 + Ammonia (R04666, EC 3.5.1.6). Catalysed by beta-ureidopropionase / N-carbamoyl-L-amino-acid hydrolase: MMG00_06980.
  3-Oxopropanoate => 3-Hydroxypropanoate. 3-Hydroxypropanoate + NADP+ <=> 3-Oxopropanoate + NADPH + H+ (R09289, EC 1.1.1.-). Catalysed by 3-hydroxy acid dehydrogenase / malonic semialdehyde reductase: MMG00_09440.
  Uracil => UMP. UMP + Diphosphate <=> Uracil + 5-Phospho-alpha-D-ribose 1-diphosphate (R00966, EC 2.4.2.9). Catalysed by uracil phosphoribosyltransferase: upp (MMG00_06635).
  UMP => Uracil. UMP + H2O <=> Uracil + D-Ribose 5-phosphate (R12955, EC 3.2.2.10). Catalysed by pyrimidine/purine-5'-nucleotide nucleosidase: ppnN (MMG00_12350).
  Uridine => Uracil. Uridine + H2O <=> Uracil + D-Ribose (R01080, EC 3.2.2.3). Catalysed by inosine/uridine nucleosidase: MMG00_06785.
  dUMP => dUDP. ATP + dUMP <=> ADP + dUDP (R02098, EC 2.7.4.9). Catalysed by dTMP kinase: tmk.
  dTMP => Thymine. dTMP + H2O <=> Thymine + 2-Deoxy-D-ribose 1-phosphate (R12956, EC 3.2.2.10). Catalysed by pyrimidine/purine-5'-nucleotide nucleosidase: ppnN.
  dTTP => dTMP. dTTP + H2O <=> dTMP + Diphosphate (R11323, EC 3.6.1.9). Catalysed by nucleoside triphosphate diphosphatase: mazG (MMG00_02040).
  UTP => UMP. UTP + H2O <=> UMP + Diphosphate (R00662, EC 3.6.1.9). Catalysed by nucleoside triphosphate diphosphatase: mazG.
  CTP => CMP. CTP + H2O <=> CMP + Diphosphate (R00515, EC 3.6.1.9). Catalysed by nucleoside triphosphate diphosphatase: mazG.
  CMP => Cytosine. CMP + H2O <=> Cytosine + D-Ribose 5-phosphate (R00510, EC 3.2.2.10). Catalysed by pyrimidine/purine-5'-nucleotide nucleosidase: ppnN.
  Cytosine => Uracil. Cytosine + H2O <=> Uracil + Ammonia (R00974, EC 3.5.4.1). Catalysed by cytosine/creatinine deaminase: MMG00_03105.
  CMP <=> CDP. ATP + CMP <=> ADP + CDP (R00512, EC 2.7.4.25). Catalysed by CMP/dCMP kinase: cmk (MMG00_09355).
  dCMP <=> dCDP. ATP + dCMP <=> ADP + dCDP (R01665, EC 2.7.4.25). Catalysed by CMP/dCMP kinase: cmk.
  2'-Deoxy-5-hydroxymethylcytidine-5'-diphosphate => 2'-Deoxy-5-hydroxymethylcytidine-5'-triphosphate. 2'-Deoxy-5-hydroxymethylcytidine-5'-diphosphate + ATP <=> 2'-Deoxy-5-hydroxymethylcytidine-5'-triphosphate + ADP (R00139, EC 2.7.4.6). Catalysed by nucleoside-diphosphate kinase: ndk.
  dCTP => dUTP. dCTP + H2O <=> dUTP + Ammonia (R02325, EC 3.5.4.13). Catalysed by dCTP deaminase: dcd (MMG00_13520).
  5-Methylcytosine => Thymine. 5-Methylcytosine + H2O <=> Thymine + Ammonia (R01411, EC 3.5.4.1). Catalysed by cytosine/creatinine deaminase: MMG00_03105.
  2',3'-Cyclic UMP => 3'-UMP. 2',3'-Cyclic UMP + H2O <=> 3'-UMP (R03538, EC 3.1.4.16). Catalysed by 2',3'-cyclic-nucleotide 2'-phosphodiesterase / 3'-nucleotidase: MMG00_09640; 2',3'-cyclic-nucleotide 2'-phosphodiesterase: MMG00_09090.
  3'-UMP => Uridine. 3'-UMP + H2O <=> Uridine + Orthophosphate (R01877, EC 3.1.3.6). Catalysed by 2',3'-cyclic-nucleotide 2'-phosphodiesterase / 3'-nucleotidase: MMG00_09640.
  2',3'-Cyclic CMP => 3'-CMP. 2',3'-Cyclic CMP + H2O <=> 3'-CMP (R03929, EC 3.1.4.16). Catalysed by 2',3'-cyclic-nucleotide 2'-phosphodiesterase / 3'-nucleotidase: MMG00_09640; 2',3'-cyclic-nucleotide 2'-phosphodiesterase: MMG00_09090.
  3'-CMP => Cytidine. 3'-CMP + H2O <=> Cytidine + Orthophosphate (R02370, EC 3.1.3.6). Catalysed by 2',3'-cyclic-nucleotide 2'-phosphodiesterase / 3'-nucleotidase: MMG00_09640.

[Modules complete in this genome]
  Pyrimidine ribonucleotide biosynthesis, UMP => UDP/UTP,CDP/CTP (M00052)
  Deoxyribonucleotide biosynthesis, ADP/GDP/CDP/UDP => dATP/dGTP/dCTP/dUTP (M00053)
  Pyrimidine deoxyribonucleotide biosynthesis, UDP => dTTP (M00938)
